phosphatidylethanolamine biosynthesis II in Pelvetia canaliculata
Subsystem of phaeogem Pelvetia canaliculata, a genome-scale metabolic model of Pelvetia canaliculata. It holds 3 reactions and 9 genes.

reaction | equation | compartment | EC | gene rule | PMID
ETHANOLAMINE-KINASE-RXN: ATP:ethanolamine O-phosphotransferase | ethanolamine + ATP -> H+ + O-phosphoethanolamine + ADP | cytosol | - | (P_canaliculata_contig5315_18192_1) or (P_canaliculata_contig17491_8847_1) or (P_canaliculata_contig36394_15044_1) or (P_canaliculata_contig5994_19212_1) or (P_canaliculata_contig34_14505_1) | -
2.7.7.14-RXN: CTP:ethanolamine-phosphate cytidylyltransferase | H+ + O-phosphoethanolamine + CTP -> CDP-ethanolamine + diphosphate | cytosol | - | (P_canaliculata_contig23393_11343_1 and P_canaliculata_contig413_16038_1) or (P_canaliculata_contig413_16038_1) or (P_canaliculata_contig23393_11343_1) | -
ETHANOLAMINEPHOSPHOTRANSFERASE-RXN: CDP-ethanolamine:1,2-diacyl-sn-glycerol ethanolaminephosphotransferase | a 1,2-diacyl-sn-glycerol + CDP-ethanolamine -> a phosphatidylethanolamine + CMP + H+ | cytosol | - | P_canaliculata_contig149367_6228_1 and P_canaliculata_contig237_11449_1 | -

Genes: P_canaliculata_contig23393_11343_1, P_canaliculata_contig413_16038_1, P_canaliculata_contig5315_18192_1, P_canaliculata_contig17491_8847_1, P_canaliculata_contig36394_15044_1, P_canaliculata_contig5994_19212_1, P_canaliculata_contig34_14505_1, P_canaliculata_contig149367_6228_1, P_canaliculata_contig237_11449_1